Glycine cleavage in Thermoleophilum album YS-3

Genome GCF_028867705.1 (Actinomycetota); 5 of 5 orthologous groups present.

- GcvP1, Glycine cleavage system protein P (pyridoxal-binding), N-terminal domain (COG0403; EC 1.4.4.2): JDY09_RS03775 (WP_274717704.1, 461 aa)
- GcvP2, Glycine cleavage system protein P (pyridoxal-binding), C-terminal domain (COG1003; EC 1.4.4.2): JDY09_RS03780 (WP_274717705.1, 512 aa)
- GcvT, Glycine cleavage system protein T (aminomethyltransferase) (COG0404; EC 2.1.2.10): JDY09_RS03765 (WP_274717702.1, 405 aa)
- GcvH, Glycine cleavage system protein H (lipoate-binding) (COG0509): JDY09_RS03770 (WP_274717703.1, 163 aa)
- Lpd, Dihydrolipoyl dehydrogenase (COG1249; EC 1.8.1.4): JDY09_RS00400 (WP_274716844.1, 457 aa)
